Organism: Homo sapiens
Evidence: text mining, prediction, high-throughput screens or automatic expansion of pathway diagrams; not curated as such by hand

Text-mined or predicted regulation:
- MAPK14 (Mitogen-activated protein kinase 14) acts on [this gene product] [NetworKIN; PMID 17570479]
- E2F4 (Transcription factor E2F4) regulates transcription of [this gene product] [HTRIdb, PAZAR, DoRothEA confidence D; PMID 17531812]
- Transcription factors without a cited paper, each regulates transcription of [this gene product]: CEBPA, ETS1, FOS, GATA3, HNF4A, RUNX1, STAT1, TAL1, TFAP2C [PAZAR, DoRothEA confidence D]; CEBPB, PBX3 [ENCODE-proximal]; FOXP1 [PAZAR, ReMap, DoRothEA confidence B]; GLYR1, IRF9 [ReMap, DoRothEA confidence D]
- Phosphorylation at Ser608 by CDK1 [Sparser; PMID 25247763]
- Phosphorylation at Ser612 by NEK6 [Sparser; PMID 25247763]
- Phosphorylation at Ser623 by NEK6 [Sparser; PMID 25247763]; MAPK14 [KEA; PMID 17570479]

Target: NUP98
Identifier: P52948
Protein name: Nuclear pore complex protein Nup98-Nup96